Organism: Selaginella moellendorffii
Source: MapMan bin assignment (PLAZA 5.0)

Genes assigned to this bin (3):
- SMO143G0050
- SMO134G0076
- SMO358G0382

MapMan bin: Amino acid metabolism > biosynthesis > serine family > cysteine > serine O-acetyltransferase (SAT)
Identifier: 4.1.4.2.1
Parent bin: Amino acid metabolism > biosynthesis > serine family > cysteine
